Nucleotide interconversion in Staphylococcus succinus subsp succinus DSM 14617
Subsystem of AGORA2 Staphylococcus succinus subsp succinus DSM 14617, a genome-scale metabolic model of Staphylococcus succinus subsp succinus DSM 14617, version 2.01. It holds 52 reactions and 27 genes.

reaction | equation | compartment | EC | gene rule | PMID
23PDE2: 2,3-Cyclic UMP 3-nucleotidohydrolase | 2,3-cyclic UMP(1-) + H2O → 3-UMP(2-) + H+ | cytosol | 3.1.4.16 | AA913_RS13055 | -
23PDE4: 2,3-Cyclic CMP 3-nucleotidohydrolase | 2,3-Cyclic CMP + H2O → 3-cmp + H+ | cytosol | 3.1.4.16 | AA913_RS13055 | -
23PDE7: 2,3-Cyclic AMP 3-nucleotidohydrolase | 2,3-Cyclic AMP + H2O → 3-AMP(2-) + H+ | cytosol | 3.1.4.16 | AA913_RS13055 | -
23PDE9: 2,3-Cyclic GMP 3-nucleotidohydrolase | 2,3-Cyclic GMP + H2O → 3-GMP + H+ | cytosol | 3.1.4.16 | AA913_RS13055 | -
ADK1: Adenylate Kinase | AMP + ATP ⇌ 2 ADP | cytosol | 2.7.4.3 | AA913_RS00200 | -
ADK2: adenylate kinase (Inorganic triphosphate) | AMP + triphosphate(5-) ⇌ ADP + Diphosphate | cytosol | 2.7.4.3 | AA913_RS00200 | -
ADNCYC: Adenylate Cyclase | ATP → 3,5-cyclic AMP(1-) + Diphosphate | cytosol | 4.6.1.1 | AA913_RS09190 or AA913_RS09190 | -
ADPRDP: ADPribose Diphosphatase | ADPribose + H2O → AMP + 2 H+ + alpha-D-Ribose 5-phosphate | cytosol | 3.6.1.13 | AA913_RS04680 | -
BPNT: 3, 5-Bisphosphate Nucleotidase | H2O + adenosine 3,5-bismonophosphate(4-) → AMP + phosphate | cytosol | 3.1.3.7, 3.1.3.97 | - | -
CYTDK1: ATPcytidine 5-Phosphotransferase | ATP + Cytidine → ADP + CMP + H+ | cytosol | 2.7.1.213, 2.7.1.48 | AA913_RS05200 | -
CYTDK2: cytidine kinase (GTP) | Cytidine + GTP → CMP + GDP + H+ | cytosol | 2.7.1.213, 2.7.1.48 | AA913_RS05200 | -
CYTK1: Cytidylate Kinase (CMP) | ATP + CMP ⇌ ADP + CDP | cytosol | 2.7.4.14, 2.7.4.25 | AA913_RS04600 | -
NDPK3: Nucleoside-Diphosphate Kinase (ATP:CDP) | ATP + CDP ⇌ ADP + CTP | cytosol | 2.7.4.6 | AA913_RS04560 | -
RNDR3: Ribonucleoside-Diphosphate Reductase (CDP) | CDP + Reduced thioredoxin → dCDP + H2O + Oxidized thioredoxin | cytosol | 1.17.4.1 | AA913_RS08135 and AA913_RS08130 and AA913_RS08140 | -
CYTK2: Cytidylate Kinase (dCMP) | ATP + dCMP ⇌ ADP + dCDP | cytosol | 2.7.4.13, 2.7.4.14, 2.7.4.25 | AA913_RS04600 | -
NDPK7: Nucleoside-Diphosphate Kinase (ATP:dCDP) | ATP + dCDP ⇌ ADP + dCTP | cytosol | 2.7.4.6 | AA913_RS04560 | -
DADA: Deoxyadenosine Deaminase | 2-deoxyadenosine + H2O + H+ → Deoxyinosine + Ammonium | cytosol | 3.5.4.4 | AA913_RS06990 | -
DADNK: Deoxyadenosine Kinase | ATP + 2-deoxyadenosine → ADP + dAMP(2-) + H+ | cytosol | 2.7.1.145, 2.7.1.74, 2.7.1.76 | (AA913_RS11130 or AA913_RS11125) and (AA913_RS11125 or AA913_RS11130) | -
r0345: ATP:AMP Phosphotransferase Ec:2.7.4.11 | ATP + dAMP(2-) ⇌ ADP + dADP | cytosol | 2.7.4.11 | AA913_RS00200 | -
GK2: guanylate kinase (GMPdATP) | dATP + GMP ⇌ dADP + GDP | cytosol | 2.7.4.8 | AA913_RS02955 | -
NDPK8: Nucleoside-Diphosphate Kinase (ATP:dADP) | ATP + dADP ⇌ ADP + dATP | cytosol | 2.7.4.6 | AA913_RS04560 | -
DURIK1: Deoxyuridine Kinase (ATP:Deoxyuridine) | ATP + Deoxyuridine → ADP + dUMP + H+ | cytosol | 2.7.1.145, 2.7.1.21 | AA913_RS11485 | -
TMDS: Thymidylate Synthase | dUMP + 5,10-Methylenetetrahydrofolate → 7,8-Dihydrofolate + dTMP | cytosol | 2.1.1.45 | AA913_RS09405 | -
DTMPK: DTMP Kinase | ATP + dTMP → ADP + dTDP | cytosol | 2.7.4.12, 2.7.4.13, 2.7.4.9 | AA913_RS12165 | -
NDPK4: Nucleoside-Diphosphate Kinase (ATP:dTDP) | ATP + dTDP ⇌ ADP + dTTP | cytosol | 2.7.4.6 | AA913_RS04560 | -
DURIPP: Deoxyuridine Phosphorylase | Deoxyuridine + phosphate ⇌ 2-Deoxy-D-ribose 1-phosphate + uracil | cytosol | 2.4.2.1, 2.4.2.2, 2.4.2.3, 2.4.2.4 | AA913_RS11580 or AA913_RS11570 | -
GK1: Guanylate Kinase (GMP:ATP) | ATP + GMP ⇌ ADP + GDP | cytosol | 2.7.4.8 | AA913_RS02955 | -
GMPR: GMP Reductase | GMP + 2 H+ + NADPH → IMP + NADP+ + Ammonium | cytosol | 1.7.1.7 | AA913_RS03640 | -
ADSS: Adenylosuccinate Synthase | L-aspartate + GTP + IMP → N6-(1,2-Dicarboxyethyl)-AMP + GDP + 2 H+ + phosphate | cytosol | 6.3.4.4 | AA913_RS10740 | -
IMPD: IMP Dehydrogenase | H2O + IMP + NAD+ → H+ + NADH + Xanthosine 5-phosphate | cytosol | 1.1.1.205 | AA913_RS06645 | -
GNNUC: Guanosine ribohydrolase | Guanosine + H2O → Guanine + D-ribose | cytosol | 3.2.2.1 | AA913_RS02300 or AA913_RS04040 | -
INSH: Inosine hydrolase | H2O + Inosine → Hypoxanthine + D-ribose | cytosol | 3.2.2.8 | AA913_RS02300 or AA913_RS04040 | -
NDPK1: Nucleoside-Diphosphate Kinase (ATP:GDP) | ATP + GDP ⇌ ADP + GTP | cytosol | 2.7.4.6 | AA913_RS04560 | -
NDPK2: Nucleoside-Diphosphate Kinase (ATP:UDP) | ATP + UDP ⇌ ADP + UTP | cytosol | 2.7.4.6 | AA913_RS04560 | -
CTPS1: CTP Synthase (NH3) | ATP + Ammonium + UTP → ADP + CTP + 2 H+ + phosphate | cytosol | 6.3.4.2 | AA913_RS11520 | -
CYTDK4: UTPcytidine 5-phosphotransferase | Cytidine + UTP → CMP + H+ + UDP | cytosol | 2.7.1.48 | AA913_RS05200 | -
PUNP1: Purine-Nucleoside Phosphorylase (Adenosine) | Adenosine + phosphate ⇌ Adenine + alpha-D-Ribose 1-phosphate | cytosol | 2.4.2.1 | AA913_RS11580 | -
PUNP7: Purine-Nucleoside Phosphorylase (Xanthosine) | phosphate + xanthosine ⇌ alpha-D-Ribose 1-phosphate + Xanthine | cytosol | 2.4.2.-, 2.4.2.1 | AA913_RS11580 | -
RNDR1: Ribonucleoside-Diphosphate Reductase (ADP) | ADP + Reduced thioredoxin → dADP + H2O + Oxidized thioredoxin | cytosol | 1.17.4.1 | AA913_RS08135 and AA913_RS08130 and AA913_RS08140 | -
RNDR2: Ribonucleoside-Diphosphate Reductase (GDP) | GDP + Reduced thioredoxin → dGDP + H2O + Oxidized thioredoxin | cytosol | 1.17.4.1 | AA913_RS08130 and AA913_RS08140 and AA913_RS08135 | -
DGK1: Deoxyguanylate Kinase (dGMP:ATP) | ATP + dGMP ⇌ ADP + dGDP | cytosol | 2.7.4.12, 2.7.4.13, 2.7.4.8 | AA913_RS02955 | -
NDPK5: Nucleoside-Diphosphate Kinase (ATP:dGDP) | ATP + dGDP ⇌ ADP + dGTP | cytosol | 2.7.4.6 | AA913_RS04560 | -
RNDR4: Ribonucleoside-Diphosphate Reductase (UDP) | Reduced thioredoxin + UDP → dUDP + H2O + Oxidized thioredoxin | cytosol | 1.17.4.1 | AA913_RS08130 and AA913_RS08140 and AA913_RS08135 | -
NDPK6: Nucleoside-Diphosphate Kinase (ATP:dUDP) | ATP + dUDP ⇌ ADP + dUTP | cytosol | 2.7.4.6 | AA913_RS04560 | -
SADT: Sulfate Adenylyltransferase | ATP + H+ + sulfate → 5-adenylyl sulfate(2-) + Diphosphate | cytosol | 2.7.7.4 | AA913_RS07005 | -
ADSK: Adenylyl-Sulfate Kinase | 5-adenylyl sulfate(2-) + ATP → ADP + H+ + Phosphoadenosine phosphosulfate | cytosol | 2.7.1.25 | AA913_RS07000 | -
TMDK1: Thymidine Kinase (ATP:Thymidine) | ATP + Thymidine → ADP + dTMP + H+ | cytosol | 2.7.1.145, 2.7.1.21 | AA913_RS11485 | -
URIDK1: uridylate kinase (UMP) | ATP + UMP → ADP + UDP | cytosol | 2.7.4.22 | - | -
XTSNH: Xanthosine hydrolase | H2O + xanthosine → D-ribose + Xanthine | cytosol | 3.2.2.8 | AA913_RS04040 or AA913_RS02300 | -
r0456: ATP:Deoxyguanosine 5-Phosphotransferase | ATP + Deoxyguanosine → ADP + dGMP + H+ | cytosol | 2.7.1.113 | (AA913_RS11130 or AA913_RS11125) and (AA913_RS11130 or AA913_RS11125) | -
CYTDK3: ITPcytidine 5-phosphotransferase | Cytidine + ITP(3-) → CMP + H+ + IDP(3-) | cytosol | 2.7.4.14 | AA913_RS04600 | -
NDPK9: Nucleoside-Diphosphate Kinase (ATP:IDP) | ATP + IDP(3-) ⇌ ADP + ITP(3-) | cytosol | 2.7.4.6 | AA913_RS04560 | -